Lipoprotein biosynthesis (N-acyl transfer) in Herminiimonas fonticola

Class: Protein modification. Proteins placed by automatic annotation (unreviewed entries).

Member: apolipoprotein N-acyltransferase (EC 2.3.1.269). Genes: lnt (EV677_2573, A0A4R6G3K3)
  N-terminal S-1,2-diacyl-sn-glyceryl-L-cysteinyl-[lipoprotein] + a glycerophospholipid = N-acyl-S-1,2-diacyl-sn-glyceryl-L-cysteinyl-[lipoprotein] + a 2-acyl-sn-glycero-3-phospholipid + H(+) [RHEA:48228]
